Organism: Dichelobacter nodosus VCS1703A, genome GCF_000015345.1 (Gammaproteobacteria); 2 of 3 orthologous groups of one pathway present.

- LipA, Lipoate synthase (COG0320; EC 2.8.1.8): DNO_RS02325 (WP_012030816.1, 324 aa)
- LipB, Lipoate-protein ligase B (COG0321; EC 2.3.1.181): DNO_RS04425 (WP_012031213.1, 200 aa)
Not found in this genome: LplA (COG0095)

Pathway or system: Lipoate biosynthesis.
